A KEGG organism pathway
Organism: Mus caroli (Ryukyu mouse) (Eukaryotes > Animals > Mammals > Rodents)
Genes are placed on KEGG's reference pathway by orthology. The organism may not use every step.

[Reaction sequence 1]
Step 1: L-Lysine => N6-(L-1,3-Dicarboxypropyl)-L-lysine. N6-(L-1,3-Dicarboxypropyl)-L-lysine + NADP+ + H2O <=> L-Lysine + 2-Oxoglutarate + NADPH + H+ (R00716, EC 1.5.1.8). Catalysed by alpha-aminoadipic semialdehyde synthase: Aass (110296036).
Step 2: N6-(L-1,3-Dicarboxypropyl)-L-lysine <=> L-2-Aminoadipate 6-semialdehyde. N6-(L-1,3-Dicarboxypropyl)-L-lysine + NAD+ + H2O <=> L-Glutamate + L-2-Aminoadipate 6-semialdehyde + NADH + H+ (R02313, EC 1.5.1.9). Catalysed by alpha-aminoadipic semialdehyde synthase: Aass.
Step 3: L-2-Aminoadipate 6-semialdehyde => L-2-Aminoadipate. L-2-Aminoadipate 6-semialdehyde + NAD+ + H2O <=> L-2-Aminoadipate + NADH + H+ (R03102, EC 1.2.1.31). Catalysed by aldehyde dehydrogenase family 7 member A1: Aldh7a1 (110285158). Alternatively: L-2-Aminoadipate 6-semialdehyde + NADP+ + H2O <=> L-2-Aminoadipate + NADPH + H+ (R03103, EC 1.2.1.31). Catalysed by aldehyde dehydrogenase family 7 member A1: Aldh7a1.
Step 4: L-2-Aminoadipate <=> 2-Oxoadipate. L-2-Aminoadipate + 2-Oxoglutarate <=> 2-Oxoadipate + L-Glutamate (R01939, EC 2.6.1.39). Catalysed by kynurenine/2-aminoadipate aminotransferase: Aadat (110299840).
Step 5: 2-Oxoadipate + Enzyme N6-(lipoyl)lysine => [Dihydrolipoyllysine-residue succinyltransferase] S-glutaryldihydrolipoyllysine. 2-Oxoadipate + Enzyme N6-(lipoyl)lysine <=> [Dihydrolipoyllysine-residue succinyltransferase] S-glutaryldihydrolipoyllysine + CO2 (R01940, EC 1.2.4.-). Catalysed by 2-oxoadipate dehydrogenase E1 component: Dhtkd1 (110283664). Alternatively: 2-Oxoadipate + Thiamin diphosphate <=> 4-Carboxy-1-hydroxybutyryl-ThPP + CO2 (R13166, EC 1.2.4.-). Catalysed by 2-oxoadipate dehydrogenase E1 component: Dhtkd1. Then: 4-Carboxy-1-hydroxybutyryl-ThPP + Enzyme N6-(lipoyl)lysine <=> [Dihydrolipoyllysine-residue succinyltransferase] S-glutaryldihydrolipoyllysine + Thiamin diphosphate (R13167, EC 1.2.4.-). Catalysed by 2-oxoadipate dehydrogenase E1 component: Dhtkd1.
Step 6: [Dihydrolipoyllysine-residue succinyltransferase] S-glutaryldihydrolipoyllysine => Glutaryl-CoA. Glutaryl-CoA + Enzyme N6-(dihydrolipoyl)lysine <=> CoA + [Dihydrolipoyllysine-residue succinyltransferase] S-glutaryldihydrolipoyllysine (R02571, EC 2.3.1.61). Catalysed by 2-oxoglutarate dehydrogenase E2 component (dihydrolipoamide succinyltransferase): Dlst (110306416).
Alternative to steps 5-6: 2-Oxoadipate => Glutaryl-CoA. 2-Oxoadipate + CoA + NAD+ <=> Glutaryl-CoA + CO2 + NADH + H+ (R01933, EC 1.2.1.-). Catalysed by dihydrolipoyl dehydrogenase: Dld (110306906); 2-oxoglutarate dehydrogenase E2 component (dihydrolipoamide succinyltransferase): Dlst; 2-oxoadipate dehydrogenase E1 component: Dhtkd1.
Step 7: New starting compound: Enzyme N6-(dihydrolipoyl)lysine => Enzyme N6-(lipoyl)lysine. Enzyme N6-(dihydrolipoyl)lysine + NAD+ <=> Enzyme N6-(lipoyl)lysine + NADH + H+ (R07618, EC 1.8.1.4). Catalysed by dihydrolipoyl dehydrogenase: Dld.
Step 8: From the product of step 6: Glutaryl-CoA => Crotonoyl-CoA. Glutaryl-CoA + Electron-transferring flavoprotein <=> Crotonoyl-CoA + Reduced electron-transferring flavoprotein + CO2 (R02488, EC 1.3.8.6). Catalysed by glutaryl-CoA dehydrogenase: Gcdh (110299716).
Step 9: Crotonoyl-CoA => (S)-3-Hydroxybutanoyl-CoA. (S)-3-Hydroxybutanoyl-CoA <=> Crotonoyl-CoA + H2O (R03026, EC 4.2.1.17). Catalysed by enoyl-CoA hydratase: Echs1 (110298759); enoyl-CoA hydratase / 3-hydroxyacyl-CoA dehydrogenase / 3,2-trans-enoyl-CoA isomerase: Ehhadh (110311920); enoyl-CoA hydratase / long-chain 3-hydroxyacyl-CoA dehydrogenase: Hadha (110294690).
Step 10: (S)-3-Hydroxybutanoyl-CoA <=> Acetoacetyl-CoA. (S)-3-Hydroxybutanoyl-CoA + NAD+ <=> Acetoacetyl-CoA + NADH + H+ (R01975, EC 1.1.1.35). Catalysed by 3-hydroxyacyl-CoA dehydrogenase: Hadh (110290812); enoyl-CoA hydratase / 3-hydroxyacyl-CoA dehydrogenase / 3,2-trans-enoyl-CoA isomerase: Ehhadh.

[Further reactions]
Acetoacetyl-CoA => Acetyl-CoA. 2 Acetyl-CoA <=> CoA + Acetoacetyl-CoA (R00238, EC 2.3.1.9). Catalysed by acetyl-CoA C-acetyltransferase: 110283774, 110283775, Acat1 (110301944).
L-Pipecolate => (S)-2,3,4,5-Tetrahydropyridine-2-carboxylate. L-Pipecolate + Oxygen <=> (S)-2,3,4,5-Tetrahydropyridine-2-carboxylate + Hydrogen peroxide (R02204, EC 1.5.3.7). Catalysed by sarcosine oxidase / L-pipecolate oxidase: Pipox (110304694).
Protein lysine => Procollagen 5-hydroxy-L-lysine. Protein lysine + 2-Oxoglutarate + Oxygen <=> Procollagen 5-hydroxy-L-lysine + Succinate + CO2 (R03376, EC 1.14.11.4). Catalysed by procollagen-lysine,2-oxoglutarate 5-dioxygenase 1: Plod1 (110292548); procollagen-lysine,2-oxoglutarate 5-dioxygenase 2: Plod2 (110302409); lysyl hydroxylase/galactosyltransferase/glucosyltransferase: Plod3 (110294972).
Procollagen 5-hydroxy-L-lysine => 5-(D-Galactosyloxy)-L-lysine-procollagen. UDP-alpha-D-galactose + Procollagen 5-hydroxy-L-lysine <=> UDP + 5-(D-Galactosyloxy)-L-lysine-procollagen (R03380, EC 2.4.1.50). Catalysed by collagen beta-1,O-galactosyltransferase: Colgalt2 (110298240), Colgalt1 (110299933); lysyl hydroxylase/galactosyltransferase/glucosyltransferase: Plod3.
L-Hydroxylysine => 5-Phosphooxy-L-lysine. GTP + L-Hydroxylysine <=> GDP + 5-Phosphooxy-L-lysine (R03378, EC 2.7.1.81). Catalysed by hydroxylysine kinase: Hykk (110301627).
5-Phosphooxy-L-lysine => L-2-Aminoadipate 6-semialdehyde. 5-Phosphooxy-L-lysine + H2O <=> L-2-Aminoadipate 6-semialdehyde + Ammonia + Orthophosphate (R10270, EC 4.2.3.134). Catalysed by 5-phosphonooxy-L-lysine phospho-lyase: Phykpl (110305400).
Protein lysine => Protein N6-methyl-L-lysine. Protein lysine + S-Adenosyl-L-methionine <=> Protein N6-methyl-L-lysine + S-Adenosyl-L-homocysteine (R03875, EC 2.1.1.354, 2.1.1.355, 2.1.1.356, 2.1.1.357, 2.1.1.359, 2.1.1.360, 2.1.1.361, 2.1.1.364, 2.1.1.367, 2.1.1.370, 2.1.1.371, 2.1.1.60). Catalysed by [histone H3]-lysine9 N-methyltransferase (ecotropic virus integration site 1 protein): Mecom (110290693); [histone H3]-lysine4 N-trimethyltransferase ASH1L: Ash1l (110291461); [histone H3]-lysine4 N-trimethyltransferase MLL1: Kmt2a (110301786); [histone H3]-lysine4 N-trimethyltransferase MLL2: Kmt2d (110310214); [histone H3]-lysine4 N-trimethyltransferase MLL3: Kmt2c (110295273); [histone H3]-lysine4 N-trimethyltransferase MLL5: Kmt2e (110294014); [histone H3]-lysine9 N-trimethyltransferase SUV39H: Suv39h1 (110287176), Suv39h2 (110289296); [histone H3]-lysine9 N-trimethyltransferase EHMT: Ehmt2 (110284133), Ehmt1 (110312405); [histone H3]-lysine4 N-trimethyltransferase SETD1: Setd1b (110295015), Setd1a (110298244); [histone H3]-lysine36 N-trimethyltransferase: Setd2 (110301050); [histone H3]-lysine36 N-dimethyltransferase NSD2: Nsd2 (110294647); [histone H3]-lysine4 N-dimethyltransferase / [histone H3]-lysine27 N-dimethyltransferase: Nsd3 (110299577); [histone H3]-lysine4/36 N-trimethyltransferase SMYD: Smyd3 (110290320), Smyd1 (110296132), Smyd2 (110298532); [histone H3]-lysine79 N-trimethyltransferase: Dot1l (110302935); [histone H4]-lysine20 N-methyltransferase SETD8: Kmt5a (110295130); [histone H3]-lysine27 N-trimethyltransferase EZH2: Ezh2 (110295592); [histone H3]-lysine4 N-methyltransferase: Setd7 (110291535); [histone H3]-lysine9 N-trimethyltransferase PRDM2: Prdm2 (110293588); [histone H3]-lysine36 N-dimethyltransferase SETMAR: 110296632; [histone H3]-lysine4 N-trimethyltransferase MLL4: Kmt2b (110297666); [histone H3]-lysine36 N-dimethyltransferase NSD1: Nsd1 (110308568); [histone H3]-lysine27 N-trimethyltransferase EZH1: Ezh1 (110304611); [histone H3]-lysine9 N-trimethyltransferase SETDB2: Setdb2 (110309030); calmodulin-lysine N-methyltransferase: Camkmt (110312187); [histone H4]-lysine20 N-methyltransferase PRDM6: Prdm6 (110284774); [histone H3]-lysine4 N-trimethyltransferase PRDM7/9: Prdm9 (110312704); [histone H3]-lysine9 N-methyltransferase: Prdm16 (110292493).
Protein N6-methyl-L-lysine => Protein N6,N6-dimethyl-L-lysine. S-Adenosyl-L-methionine + Protein N6-methyl-L-lysine <=> S-Adenosyl-L-homocysteine + Protein N6,N6-dimethyl-L-lysine (R04866, EC 2.1.1.354, 2.1.1.355, 2.1.1.356, 2.1.1.357, 2.1.1.359, 2.1.1.360, 2.1.1.362, 2.1.1.370, 2.1.1.371, 2.1.1.60). Catalysed by [histone H3]-lysine4 N-trimethyltransferase ASH1L: Ash1l; [histone H3]-lysine4 N-trimethyltransferase MLL1: Kmt2a; [histone H3]-lysine4 N-trimethyltransferase MLL2: Kmt2d; [histone H3]-lysine4 N-trimethyltransferase MLL3: Kmt2c; [histone H3]-lysine4 N-trimethyltransferase MLL5: Kmt2e; [histone H3]-lysine9 N-trimethyltransferase SUV39H: Suv39h1, Suv39h2; [histone H3]-lysine9 N-trimethyltransferase EHMT: Ehmt2, Ehmt1; [histone H3]-lysine4 N-trimethyltransferase SETD1: Setd1b, Setd1a; [histone H3]-lysine36 N-trimethyltransferase: Setd2; [histone H3]-lysine36 N-dimethyltransferase NSD2: Nsd2; [histone H3]-lysine4 N-dimethyltransferase / [histone H3]-lysine27 N-dimethyltransferase: Nsd3; [histone H3]-lysine4/36 N-trimethyltransferase SMYD: Smyd3, Smyd1, Smyd2; [histone H3]-lysine79 N-trimethyltransferase: Dot1l; [histone H4]-N-methyl-L-lysine20 N-methyltransferase: Kmt5b (110285500), Kmt5c (110298763); [histone H3]-lysine27 N-trimethyltransferase EZH2: Ezh2; [histone H3]-lysine9 N-trimethyltransferase PRDM2: Prdm2; [histone H3]-lysine36 N-dimethyltransferase SETMAR: 110296632; [histone H3]-lysine4 N-trimethyltransferase MLL4: Kmt2b; [histone H3]-lysine36 N-dimethyltransferase NSD1: Nsd1; [histone H3]-lysine27 N-trimethyltransferase EZH1: Ezh1; [histone H3]-lysine9 N-trimethyltransferase SETDB2: Setdb2; calmodulin-lysine N-methyltransferase: Camkmt; [histone H3]-lysine4 N-trimethyltransferase PRDM7/9: Prdm9.
Protein N6,N6-dimethyl-L-lysine => Protein N6,N6,N6-trimethyl-L-lysine. S-Adenosyl-L-methionine + Protein N6,N6-dimethyl-L-lysine <=> S-Adenosyl-L-homocysteine + Protein N6,N6,N6-trimethyl-L-lysine (R04867, EC 2.1.1.354, 2.1.1.355, 2.1.1.356, 2.1.1.359, 2.1.1.360, 2.1.1.366, 2.1.1.60). Catalysed by [histone H3]-lysine4 N-trimethyltransferase ASH1L: Ash1l; [histone H3]-lysine4 N-trimethyltransferase MLL1: Kmt2a; [histone H3]-lysine4 N-trimethyltransferase MLL2: Kmt2d; [histone H3]-lysine4 N-trimethyltransferase MLL3: Kmt2c; [histone H3]-lysine4 N-trimethyltransferase MLL5: Kmt2e; [histone H3]-lysine9 N-trimethyltransferase SUV39H: Suv39h1, Suv39h2; [histone H3]-lysine9 N-trimethyltransferase EHMT: Ehmt2, Ehmt1; [histone H3]-N6,N6-dimethyl-lysine9 N-methyltransferase: Setdb1 (110291522); [histone H3]-lysine4 N-trimethyltransferase SETD1: Setd1b, Setd1a; [histone H3]-lysine36 N-trimethyltransferase: Setd2; [histone H3]-lysine36 N-dimethyltransferase NSD2: Nsd2; [histone H3]-lysine4 N-dimethyltransferase / [histone H3]-lysine27 N-dimethyltransferase: Nsd3; [histone H3]-lysine4/36 N-trimethyltransferase SMYD: Smyd3, Smyd1, Smyd2; [histone H3]-lysine79 N-trimethyltransferase: Dot1l; [histone H3]-lysine27 N-trimethyltransferase EZH2: Ezh2; [histone H3]-lysine9 N-trimethyltransferase PRDM2: Prdm2; [histone H3]-lysine4 N-trimethyltransferase MLL4: Kmt2b; [histone H3]-lysine36 N-dimethyltransferase NSD1: Nsd1; [histone H3]-lysine27 N-trimethyltransferase EZH1: Ezh1; [histone H3]-lysine9 N-trimethyltransferase SETDB2: Setdb2; calmodulin-lysine N-methyltransferase: Camkmt; [histone H3]-lysine4 N-trimethyltransferase PRDM7/9: Prdm9.
N6,N6,N6-Trimethyl-L-lysine => (3S)-3-Hydroxy-N6,N6,N6-trimethyl-L-lysine. N6,N6,N6-Trimethyl-L-lysine + 2-Oxoglutarate + Oxygen <=> (3S)-3-Hydroxy-N6,N6,N6-trimethyl-L-lysine + Succinate + CO2 (R03451, EC 1.14.11.8). Catalysed by trimethyllysine dioxygenase: Tmlhe (110287594).
4-Trimethylammoniobutanal => 4-Trimethylammoniobutanoate. 4-Trimethylammoniobutanal + NAD+ + H2O <=> 4-Trimethylammoniobutanoate + NADH + H+ (R03283, EC 1.2.1.3, 1.2.1.47). Catalysed by aldehyde dehydrogenase (NAD+): Aldh1b1 (110292407), Aldh2 (110293870), Aldh16a1 (110297756), Aldh3a2 (110304329); aldehyde dehydrogenase family 9 member A1: Aldh9a1 (110291593); aldehyde dehydrogenase family 7 member A1: Aldh7a1.
4-Trimethylammoniobutanoate => Carnitine. 4-Trimethylammoniobutanoate + 2-Oxoglutarate + Oxygen <=> Carnitine + Succinate + CO2 (R02397, EC 1.14.11.1). Catalysed by gamma-butyrobetaine dioxygenase: Bbox1 (110283990).

This pathway is Lysine degradation - Mus caroli (Ryukyu mouse).
KEGG pathway mcal00310
Class: Metabolism > Amino acid metabolism

[Modules complete in this genome]
Lysine degradation, lysine => saccharopine => acetoacetyl-CoA (M00032)
